One subsystem of EMBL GEMs Psychroflexus gondwanensis ACAM 44, a genome-scale metabolic model of Psychroflexus gondwanensis ACAM 44: 3 reactions and 3 genes.
The model file names no subsystems; reactions are grouped by the subsystem or pathway that their identifiers have in BiGG, VMH, KEGG or MetaCyc, so a group may be only a fragment of its pathway.

1. Dihydroneopterin aldolase
   Dihydroneopterin => Glycolaldehyde + 2 Amino 4 hydroxy 6 hydroxymethyl 7 8 dihydropteridine  (cytosol)
   Genes: WP_003438957.1 or WP_040555646.1

2. Dihydropteroate synthase
   4-Aminobenzoate + 2 Amino 4 hydroxy 6 hydroxymethyl 7 8 dihydropteridine => Dihydropteroate + H2O  (cytosol)
   Genes: WP_003436993.1

3. PABB, EC 2.6.1.85
   Chorismate + Ammonium => 4-amino-4-deoxychorismate + H2O  (cytosol)

Subsystem: Folate biosynthesis